MapMan bin: Nutrient uptake > metal homeostasis > iron > long-distance iron transport > metal chelator nicotianamine transporter (TCR)
Species: Oryza sativa ssp. japonica
Database: MapMan bin assignment (PLAZA 5.0)
Identifier: 25.4.2.5.3
Parent bin: Nutrient uptake > metal homeostasis > iron > long-distance iron transport

Genes assigned to this bin (3):
- LOC4330257 (uncharacterized LOC4330257)
- LOC4349793 (uncharacterized LOC4349793)
- LOC9272544 (uncharacterized LOC9272544)
